Aradu.E2930 targets
Arachis duranensis, PlantRegMap

Method: promoter scan with the factor's binding motif, no further support

Genes with the motif in their promoter (304):
Aradu.LW0UZ, Aradu.1WR0I, Aradu.HVG4L, Aradu.S4I37, Aradu.I13Q4, Aradu.K86MJ, Aradu.E6XL1, Aradu.Y44CQ, Aradu.8Y6AX, Aradu.JRF9J, Aradu.5BD4V, Aradu.AM1FK, Aradu.FD2E7, Aradu.98PQS, Aradu.FN5H7, Aradu.0ZQ4G, Aradu.Q356L, Aradu.I81SW, Aradu.MA7UX, Aradu.NNP35, Aradu.U4S3Y, Aradu.I2J1B, Aradu.S1ZNM, Aradu.5YW6Q, Aradu.69MJ9,
Aradu.G96LR, Aradu.W91D2, Aradu.H3P3G, Aradu.B4WS8, Aradu.B82FS, Aradu.23TB8, Aradu.QC0XR, Aradu.L9M7F, Aradu.5GI9E, Aradu.Y0AR8, Aradu.FCN11, Aradu.J8XT5, Aradu.IFR94, Aradu.47LJL, Aradu.G894F, Aradu.YEQ7L, Aradu.A05BD, Aradu.5PM2B, Aradu.B90GQ, Aradu.XN73Q, Aradu.V56CC, Aradu.UB13R, Aradu.DZN5T, Aradu.EP05F, Aradu.LR2WR,
Aradu.MJ83N, Aradu.WAR3T, Aradu.JPL2X, Aradu.83Y3C, Aradu.FWL77, Aradu.NGX3D, Aradu.3T4GH, Aradu.0WM6L, Aradu.YVT9V, Aradu.JZ5YG, Aradu.G3JIV, Aradu.L0FGB, Aradu.93C9I, Aradu.S03D0, Aradu.WN46D, Aradu.1ZF9X, Aradu.1NR1F, Aradu.V3TV0, Aradu.NF293, Aradu.59CIU, Aradu.T1F5D, Aradu.UI9VM, Aradu.3D2X1, Aradu.4V1XH, Aradu.91Y21,
Aradu.QIZ46, Aradu.YI18P, Aradu.NT5AR, Aradu.Q8HDW, Aradu.W44WH, Aradu.A3NA9, Aradu.YK051, Aradu.SLF87, Aradu.1XA8Z, Aradu.JN158, Aradu.E74TS, Aradu.2H5EB, Aradu.D48W8, Aradu.ZL960, Aradu.XX57T, Aradu.C6VT4, Aradu.2I9AA, Aradu.J3LFY, Aradu.CA1EG, Aradu.YVH9W, Aradu.6A4AB, Aradu.ZR2TS, Aradu.M9MA0, Aradu.J47WN, Aradu.AZZ0Q,
Aradu.0CT4K, Aradu.TV1C3, Aradu.78DJA, Aradu.GF9AR, Aradu.6L63R, Aradu.IS31N, Aradu.WNH12, Aradu.G0YXP, Aradu.LH410, Aradu.Z9N69, Aradu.767KT, Aradu.H5END, Aradu.FUK65, Aradu.QCG9U, Aradu.48DYG, Aradu.H8JCF, Aradu.90TGE, Aradu.1N3UE, Aradu.CU903, Aradu.8J00F, Aradu.M9DQQ, Aradu.HAD5C, Aradu.WH1XA, Aradu.WRK9I, Aradu.H0NY1,
Aradu.L89SU, Aradu.6P5ZQ, Aradu.VS9VK, Aradu.L96D0, Aradu.NSE79, Aradu.ADX78, Aradu.MG1IB, Aradu.W5SQ2, Aradu.SX1LJ, Aradu.Z5A2W, Aradu.KWW2U, Aradu.U3IZ9, Aradu.AK14P, Aradu.KW5QZ, Aradu.F2U58, Aradu.72V59, Aradu.VL3IZ, Aradu.D3REG, Aradu.64B3S, Aradu.DS3R5, Aradu.L3XMS, Aradu.UAL0U, Aradu.79PL2, Aradu.1D4P2, Aradu.YF55S,
Aradu.X3GYY, Aradu.BE6XZ, Aradu.WBK0P, Aradu.151MH, Aradu.JI7Q5, Aradu.4R3LJ, Aradu.5R8JC, Aradu.DC7ZF, Aradu.7065G, Aradu.PQ5R3, Aradu.1J60Y, Aradu.R9A82, Aradu.CZ128, Aradu.H6YJB, Aradu.LT3L7, Aradu.PM527, Aradu.YP0M1, Aradu.Q228D, Aradu.3P5DT, Aradu.W7NWN, Aradu.60KGU, Aradu.2KS45, Aradu.H0PJH, Aradu.2P1ME, Aradu.RGH0Y,
Aradu.77ZLW, Aradu.GJG28, Aradu.Y1Q5E, Aradu.QU5N8, Aradu.H9L9T, Aradu.BS8N9, Aradu.9D33T, Aradu.T30EH, Aradu.7AF56, Aradu.7V43S, Aradu.A5HXI, Aradu.QPZ5M, Aradu.F6Q7E, Aradu.R7C00, Aradu.8D7HR, Aradu.XC4LK, Aradu.G78T6, Aradu.43FMJ, Aradu.XBG2F, Aradu.HC4A1, Aradu.FBW4Q, Aradu.1I7E9, Aradu.SC4Y7, Aradu.K40D1, Aradu.VD0Z2,
Aradu.5V30H, Aradu.VT4EH, Aradu.29HGX, Aradu.14ITD, Aradu.F918E, Aradu.S0KU9, Aradu.LRS1M, Aradu.480U0, Aradu.MG836, Aradu.0A8NK, Aradu.T09Z3, Aradu.IC47R, Aradu.AV02I, Aradu.HC4TT, Aradu.S2QQ6, Aradu.UQR5P, Aradu.CI8W5, Aradu.6UV16, Aradu.29AS3, Aradu.13C05, Aradu.SM49H, Aradu.S5PR2, Aradu.630IP, Aradu.9YE9C, Aradu.1N7P5,
Aradu.89624, Aradu.EKZ3T, Aradu.NH43V, Aradu.P4UQH, Aradu.EQG1T, Aradu.NVP1F, Aradu.T66QJ, Aradu.553RE, Aradu.BJF5P, Aradu.GB7Z4, Aradu.YE9B4, Aradu.5X1SL, Aradu.4WC30, Aradu.I92PG, Aradu.QAV8U, Aradu.GF3NG, Aradu.X67U6, Aradu.60CNJ, Aradu.PX455, Aradu.592LJ, Aradu.H2HAG, Aradu.KA15S, Aradu.QIZ9S, Aradu.49T9W, Aradu.39LD8,
Aradu.N728N, Aradu.TNM6D, Aradu.3G0NJ, Aradu.11ECZ, Aradu.JSZ21, Aradu.I1GRS, Aradu.Z40MR, Aradu.Z9I5U, Aradu.QA1YT, Aradu.IJ8ZV, Aradu.J1VPM, Aradu.C9W39, Aradu.RA346, Aradu.S073D, Aradu.V4TP7, Aradu.L9ADM, Aradu.T1NFP, Aradu.6G4DC, Aradu.U6RXK, Aradu.9X7I9, Aradu.YH413, Aradu.H129B, Aradu.E8J8G, Aradu.SYP8J, Aradu.03NM5,
Aradu.8D12J, Aradu.V7M4B, Aradu.F5CSS, Aradu.ZMT4V, Aradu.W1CVG, Aradu.5N374, Aradu.NM717, Aradu.5LT5X, Aradu.BXX9H, Aradu.GNI63, Aradu.73KAY, Aradu.HK079, Aradu.T908D, Aradu.4V5VR, Aradu.CZ64T, Aradu.VN9B9, Aradu.NNU0Y, Aradu.S7D0B, Aradu.P1VBB, Aradu.947SP, Aradu.W705I, Aradu.KW9BD, Aradu.RD99A, Aradu.IF5M8, Aradu.3K1BX,
Aradu.23LCR, Aradu.6N08G, Aradu.QR9KY, Aradu.69N1L
